# Cell cycle organisation > DNA replication > preinitiation > MCM replicative DNA helicase complex > associated component ETG1

Organism: Brassica rapa
Source: MapMan bin assignment (PLAZA 5.0)

Genes assigned to this bin (2):
- BraA04t18557Z
- BraA05t19176Z

Identifier: 13.2.1.2.7
Parent bin: Cell cycle organisation > DNA replication > preinitiation > MCM replicative DNA helicase complex
